Toluene degradation - Pantoea agglomerans C410P1
KEGG pathway pagc00623
Organism: Pantoea agglomerans C410P1 (Prokaryotes > Bacteria > Enterobacteria > Pantoea)
The steps and any description are KEGG's general ones. This genome's genes are matched to them by orthology.
Class: Metabolism > Xenobiotics biodegradation and metabolism

## Reactions
- 3-Chloro-2-methyldienelactone => 3-Chloro-2-methylmaleylacetate. 3-Chloro-2-methyldienelactone + H2O <=> 3-Chloro-2-methylmaleylacetate (R09220, EC 3.1.1.45). Catalysed by carboxymethylenebutenolidase: BEE12_07645.
- 2-Chloro-5-methyl-cis-dienelactone => 2-Chloro-5-methylmaleylacetate. 2-Chloro-5-methyl-cis-dienelactone + H2O <=> 2-Chloro-5-methylmaleylacetate (R09222, EC 3.1.1.45). Catalysed by carboxymethylenebutenolidase: BEE12_07645.
